Ribosome Quality Control (RQC) complex extracts and degrades nascent peptide

Organism: Xenopus tropicalis
Source: Reactome R-XTR-9954709

Inferred computationally, by protein orthology, from the curated human pathway; names of forms and residue numbers follow that pathway's proteins.

References, PMID: 31981475, 34590243, 23178123, 25132172, 30675527, 28751611, 40169231, 33909987, 28718767, 23479637, 36825201, 30244831, 28298488, 20835226, 25554787, 36804914, 28525741, 31189955, 26943317, 37120596, 25349383, 31836717, 37676773, 33406423, 36736315, 25578875, 32011234, 23358411, 31011209

Part of: Ribosome-associated quality control

Steps (the source gives no order):

Step 1: NEDD8-K699-CUL2:ELOB:ELOC:RBX1:KLHDC10 binds alanine-tailed nascent peptide
NEMF:60S ribosomal subunit:peptidyl-tRNA with nascent peptide-Ala + NEDD8-K699-CUL2:ELOB:ELOC:RBX1:KLHDC10 => NEDD8-K699-CUL2:ELOB:ELOC:RBX1:KLHDC10:nascent peptide-Alanine
Takes place in: cytosol
Where:
  NEMF:60S ribosomal subunit:peptidyl-tRNA with nascent peptide-Ala = complex of Ghost homologue of NEMF, Ghost homologue of peptidyl-tRNA with nascent peptide-Alanine, 60S ribosomal complex
  60S ribosomal complex = complex of RPL13, rpl26l1, RPL11, RPL34, Ghost homologue of RPL5, RPL17, RPL31, Ghost homologue of RPL39,RPL39L, RPL10, RPL37, RPL35A, Ghost homologue of RPL35, Ghost homologue of RPL27A, RPL7A, RPL21, RPL10A, RPL36A, RPL18A, RPL18, RPL14, RPL15, Ghost homologue of RPL41, RPL28, RPL3,RPL3L, Ghost homologue of 28S rRNA, RPL32, RPL13A, RPL24, RPL19, RPL36, Ghost homologue of 5S rRNA, RPLP0, RPL38, RPL6, RPL29, Ghost homologue of RPL9, RPL8, RPL22,RPL22L1, rps27a(77-128), RPL27, RPL23, Ghost homologue of RPL37A, RPL12, RPL23A, RPL30, RPLP1, RPL4, Ghost homologue of 5.8S rRNA, RPL7, RPLP2
  RPL3,RPL3L = any of RPL3, RPL3L
  RPL22,RPL22L1 = any of RPL22, rpl22l1
  NEDD8-K699-CUL2:ELOB:ELOC:RBX1:KLHDC10 = complex of G76-NEDD8-K689-CUL2, RBX1, ELOB, Ghost homologue of KLHDC10, ELOC
  G76-NEDD8-K689-CUL2: with neddylated lysine at 689
  NEDD8-K699-CUL2:ELOB:ELOC:RBX1:KLHDC10:nascent peptide-Alanine = complex of Ghost homologue of nascent peptide-Alanine, NEDD8-K699-CUL2:ELOB:ELOC:RBX1:KLHDC10
References, PMID: 33909987, 37676773, 29779948

Step 2: The proteasome degrades the K48-polyubiquitinated alanine-tailed nascent peptide
K48polyUb-nascent peptide-Alanine => 3 ubiquitin
Takes place in: cytosol
Catalyst: 26S proteasome, endopeptidase activity
Where:
  K48polyUb-nascent peptide-Alanine = complex of K48polyUb, Ghost homologue of nascent peptide-Alanine
  ubiquitin = any of rps27a(1-76), ubc, uba52
  26S proteasome = complex of 20S core particle, 19S regulatory particle
  20S core particle = complex of 2 20S CP inner ring, 2 20S CP outer ring
  20S CP inner ring = complex of PSMB2, Ghost homologue of PSMB3, Ghost homologue of PSMB5, PSMB1, Ghost homologue of PSMB6, Ghost homologue of PSMB7, Ghost homologue of PSMB4
  20S CP outer ring = complex of PSMA3, PSMA1, PSMA6, PSMA7, PSMA2, PSMA4, PSMA5
  19S regulatory particle = complex of 19S RP base, 19S RP lid
  19S RP base = complex of PSMD1, Ghost homologue of ADRM1, PSMC2:PSMC1:PSMD2, PSMC3:PSMC6, PSMC4:PSMC5
  PSMC2:PSMC1:PSMD2 = complex of PSMD2, PSMC2:PSMC1
  PSMC2:PSMC1 = complex of PSMC1, PSMC2
  PSMC3:PSMC6 = complex of PSMC3, PSMC6
  PSMC4:PSMC5 = complex of PSMC4, PSMC5
  19S RP lid = complex of 19S RP lid particle 2, PSMD8
  19S RP lid particle 2 = complex of 19S RP Lid Module 1, 19S RP lid particle 3
  19S RP Lid Module 1 = complex of PSMD11, PSMD7:PSMD12:PSMD13:PSMD14
  PSMD7:PSMD12:PSMD13:PSMD14 = complex of PSMD13, PSMD7, PSMD14, PSMD12
  19S RP lid particle 3 = complex of PSMD6, PSMD3, Ghost homologue of SEM1
References, PMID: 33909987, 29652515

Step 3: LTN1 and TCF25 bind NEMF:60S ribosomal subunit:peptidyl-tRNA with nascent peptide-Ala
TCF25 + NEMF:60S ribosomal subunit:peptidyl-tRNA with nascent peptide-Ala + LTN1 => LTN1:TCF25:NEMF:60S ribosomal subunit:peptidyl-tRNA with nascent peptide-Ala
Takes place in: cytosol
Where:
  LTN1:TCF25:NEMF:60S ribosomal subunit:peptidyl-tRNA with nascent peptide-Ala = complex of Ghost homologue of NEMF, Ghost homologue of peptidyl-tRNA with nascent peptide-Alanine, 60S ribosomal complex, TCF25, LTN1
References, PMID: 23479637, 34590243, 25578875, 25349383, 40169231

Members (75): cul2, elob, eloc, ltn1, psma1, psma2, psma3, psma4, psma5, psma6, psma7, psmb1, psmb2, psmc1, psmc2, psmc3, psmc4, psmc5, psmc6, psmd1, psmd11, psmd12, psmd13, psmd14, psmd2, psmd3, psmd6, psmd7, psmd8, rbx1, rpl10, rpl10a, rpl11, rpl12, rpl13, rpl13a, rpl14, rpl15, rpl17, rpl18, rpl18a, rpl19, rpl21, rpl22, rpl22l1, rpl23, rpl23a, rpl24, rpl26l1, rpl27, rpl28, rpl29, rpl3, rpl30, rpl31, rpl32, rpl34, rpl35a, rpl36, rpl36a, rpl37, rpl38, rpl3l, rpl4, rpl6, rpl7, rpl7a, rpl8, rplp0, rplp1, rplp2, rps27a, tcf25, uba52, ubc